Regulon: Kalax.0677s0020 targets (part 3 of 3)
Species: Kalanchoe marnieriana
Database: PlantRegMap
Method: promoter scan with the factor's binding motif, no further support

Genes with the motif in their promoter, continued:
Kalax.0437s0046, Kalax.0438s0036, Kalax.0439s0006, Kalax.0439s0008, Kalax.0439s0009, Kalax.0439s0024, Kalax.0439s0039, Kalax.0439s0042, Kalax.0440s0006, Kalax.0440s0021, Kalax.0441s0022, Kalax.0441s0031, Kalax.0441s0042, Kalax.0442s0033, Kalax.0442s0048, Kalax.0443s0004, Kalax.0443s0016, Kalax.0443s0017, Kalax.0444s0003, Kalax.0444s0004, Kalax.0444s0011, Kalax.0444s0012, Kalax.0444s0029, Kalax.0445s0002, Kalax.0445s0011,
Kalax.0445s0012, Kalax.0445s0036, Kalax.0445s0039, Kalax.0445s0040, Kalax.0445s0041, Kalax.0445s0044, Kalax.0445s0048, Kalax.0445s0050, Kalax.0446s0035, Kalax.0447s0021, Kalax.0447s0028, Kalax.0448s0006, Kalax.0449s0005, Kalax.0449s0007, Kalax.0449s0019, Kalax.0449s0034, Kalax.0450s0020, Kalax.0451s0021, Kalax.0451s0045, Kalax.0451s0047, Kalax.0451s0050, Kalax.0451s0059, Kalax.0452s0010, Kalax.0453s0005, Kalax.0453s0010,
Kalax.0453s0013, Kalax.0454s0007, Kalax.0454s0008, Kalax.0454s0020, Kalax.0456s0008, Kalax.0456s0009, Kalax.0456s0013, Kalax.0456s0018, Kalax.0456s0024, Kalax.0457s0010, Kalax.0457s0031, Kalax.0457s0032, Kalax.0457s0034, Kalax.0457s0044, Kalax.0457s0045, Kalax.0458s0016, Kalax.0458s0019, Kalax.0458s0026, Kalax.0459s0003, Kalax.0460s0007, Kalax.0460s0008, Kalax.0460s0013, Kalax.0460s0015, Kalax.0461s0008, Kalax.0461s0009,
Kalax.0462s0016, Kalax.0462s0028, Kalax.0462s0029, Kalax.0463s0010, Kalax.0463s0011, Kalax.0464s0003, Kalax.0464s0005, Kalax.0464s0020, Kalax.0465s0013, Kalax.0465s0019, Kalax.0466s0019, Kalax.0467s0009, Kalax.0467s0012, Kalax.0467s0013, Kalax.0468s0013, Kalax.0468s0030, Kalax.0469s0010, Kalax.0470s0011, Kalax.0470s0031, Kalax.0471s0013, Kalax.0471s0014, Kalax.0471s0025, Kalax.0471s0034, Kalax.0472s0008, Kalax.0473s0011,
Kalax.0473s0015, Kalax.0473s0019, Kalax.0476s0001, Kalax.0476s0002, Kalax.0476s0016, Kalax.0476s0017, Kalax.0476s0034, Kalax.0476s0036, Kalax.0476s0051, Kalax.0477s0003, Kalax.0477s0015, Kalax.0478s0004, Kalax.0478s0009, Kalax.0479s0003, Kalax.0479s0011, Kalax.0479s0023, Kalax.0479s0028, Kalax.0480s0016, Kalax.0481s0017, Kalax.0481s0018, Kalax.0481s0022, Kalax.0481s0025, Kalax.0481s0030, Kalax.0482s0020, Kalax.0482s0024,
Kalax.0483s0005, Kalax.0483s0017, Kalax.0483s0022, Kalax.0485s0006, Kalax.0485s0016, Kalax.0485s0023, Kalax.0485s0040, Kalax.0487s0020, Kalax.0487s0021, Kalax.0487s0030, Kalax.0487s0034, Kalax.0489s0002, Kalax.0489s0003, Kalax.0490s0006, Kalax.0490s0020, Kalax.0490s0029, Kalax.0491s0003, Kalax.0491s0028, Kalax.0492s0006, Kalax.0492s0013, Kalax.0492s0016, Kalax.0492s0017, Kalax.0492s0018, Kalax.0492s0019, Kalax.0492s0025,
Kalax.0492s0039, Kalax.0492s0040, Kalax.0492s0041, Kalax.0492s0044, Kalax.0493s0031, Kalax.0493s0041, Kalax.0494s0004, Kalax.0494s0005, Kalax.0494s0009, Kalax.0494s0011, Kalax.0496s0005, Kalax.0496s0026, Kalax.0496s0039, Kalax.0497s0006, Kalax.0497s0019, Kalax.0497s0026, Kalax.0497s0037, Kalax.0498s0009, Kalax.0500s0006, Kalax.0500s0011, Kalax.0500s0022, Kalax.0501s0009, Kalax.0501s0013, Kalax.0501s0020, Kalax.0502s0006,
Kalax.0502s0018, Kalax.0502s0025, Kalax.0502s0028, Kalax.0502s0030, Kalax.0503s0010, Kalax.0504s0002, Kalax.0504s0011, Kalax.0505s0013, Kalax.0505s0014, Kalax.0506s0007, Kalax.0506s0008, Kalax.0506s0010, Kalax.0507s0012, Kalax.0509s0002, Kalax.0509s0009, Kalax.0509s0016, Kalax.0510s0006, Kalax.0510s0007, Kalax.0510s0008, Kalax.0510s0010, Kalax.0510s0011, Kalax.0510s0015, Kalax.0511s0013, Kalax.0511s0015, Kalax.0511s0018,
Kalax.0512s0006, Kalax.0512s0008, Kalax.0512s0012, Kalax.0512s0019, Kalax.0512s0025, Kalax.0513s0022, Kalax.0514s0015, Kalax.0514s0020, Kalax.0515s0022, Kalax.0516s0005, Kalax.0516s0011, Kalax.0516s0021, Kalax.0518s0001, Kalax.0518s0003, Kalax.0518s0004, Kalax.0518s0005, Kalax.0518s0010, Kalax.0518s0011, Kalax.0520s0008, Kalax.0520s0022, Kalax.0521s0003, Kalax.0521s0020, Kalax.0522s0003, Kalax.0522s0004, Kalax.0525s0003,
Kalax.0526s0021, Kalax.0527s0022, Kalax.0527s0031, Kalax.0528s0012, Kalax.0528s0013, Kalax.0529s0006, Kalax.0529s0017, Kalax.0529s0025, Kalax.0529s0029, Kalax.0530s0015, Kalax.0531s0003, Kalax.0531s0007, Kalax.0531s0011, Kalax.0531s0012, Kalax.0531s0016, Kalax.0532s0020, Kalax.0533s0012, Kalax.0533s0013, Kalax.0535s0013, Kalax.0537s0017, Kalax.0537s0021, Kalax.0537s0022, Kalax.0538s0021, Kalax.0539s0024, Kalax.0539s0029,
Kalax.0540s0008, Kalax.0540s0013, Kalax.0540s0014, Kalax.0540s0020, Kalax.0541s0005, Kalax.0541s0023, Kalax.0541s0039, Kalax.0542s0008, Kalax.0542s0011, Kalax.0542s0013, Kalax.0542s0014, Kalax.0542s0017, Kalax.0542s0018, Kalax.0543s0038, Kalax.0544s0002, Kalax.0544s0003, Kalax.0544s0004, Kalax.0544s0005, Kalax.0544s0006, Kalax.0544s0009, Kalax.0544s0024, Kalax.0544s0029, Kalax.0544s0030, Kalax.0544s0033, Kalax.0544s0034,
Kalax.0544s0037, Kalax.0544s0040, Kalax.0544s0044, Kalax.0545s0001, Kalax.0545s0002, Kalax.0545s0005, Kalax.0545s0016, Kalax.0545s0018, Kalax.0545s0019, Kalax.0545s0020, Kalax.0545s0033, Kalax.0548s0011, Kalax.0548s0015, Kalax.0548s0017, Kalax.0549s0005, Kalax.0549s0025, Kalax.0550s0002, Kalax.0551s0002, Kalax.0551s0007, Kalax.0552s0013, Kalax.0552s0027, Kalax.0553s0005, Kalax.0554s0003, Kalax.0554s0015, Kalax.0554s0028,
Kalax.0555s0020, Kalax.0555s0022, Kalax.0555s0024, Kalax.0555s0025, Kalax.0555s0027, Kalax.0555s0029, Kalax.0555s0030, Kalax.0556s0004, Kalax.0556s0017, Kalax.0557s0013, Kalax.0558s0003, Kalax.0558s0007, Kalax.0558s0009, Kalax.0558s0014, Kalax.0558s0025, Kalax.0558s0027, Kalax.0559s0010, Kalax.0559s0013, Kalax.0559s0023, Kalax.0559s0030, Kalax.0560s0001, Kalax.0560s0007, Kalax.0560s0008, Kalax.0560s0009, Kalax.0560s0012,
Kalax.0560s0016, Kalax.0562s0012, Kalax.0564s0001, Kalax.0564s0008, Kalax.0564s0014, Kalax.0564s0020, Kalax.0565s0018, Kalax.0565s0020, Kalax.0566s0013, Kalax.0566s0020, Kalax.0566s0029, Kalax.0566s0031, Kalax.0567s0016, Kalax.0568s0008, Kalax.0568s0012, Kalax.0569s0007, Kalax.0572s0021, Kalax.0572s0023, Kalax.0572s0024, Kalax.0573s0002, Kalax.0573s0015, Kalax.0573s0019, Kalax.0574s0004, Kalax.0574s0006, Kalax.0574s0011,
Kalax.0574s0017, Kalax.0574s0026, Kalax.0574s0030, Kalax.0575s0023, Kalax.0576s0001, Kalax.0576s0003, Kalax.0576s0014, Kalax.0577s0011, Kalax.0577s0020, Kalax.0578s0018, Kalax.0579s0001, Kalax.0579s0013, Kalax.0579s0018, Kalax.0579s0022, Kalax.0580s0014, Kalax.0580s0017, Kalax.0580s0018, Kalax.0580s0024, Kalax.0581s0003, Kalax.0581s0005, Kalax.0581s0013, Kalax.0582s0004, Kalax.0582s0015, Kalax.0582s0020, Kalax.0582s0023,
Kalax.0583s0013, Kalax.0586s0012, Kalax.0586s0019, Kalax.0588s0017, Kalax.0589s0001, Kalax.0589s0009, Kalax.0589s0018, Kalax.0591s0004, Kalax.0591s0020, Kalax.0592s0003, Kalax.0592s0005, Kalax.0592s0006, Kalax.0592s0017, Kalax.0592s0020, Kalax.0592s0021, Kalax.0593s0019, Kalax.0594s0017, Kalax.0596s0008, Kalax.0596s0013, Kalax.0596s0014, Kalax.0596s0029, Kalax.0596s0030, Kalax.0596s0033, Kalax.0596s0036, Kalax.0597s0004,
Kalax.0598s0011, Kalax.0598s0013, Kalax.0598s0018, Kalax.0598s0019, Kalax.0600s0003, Kalax.0600s0025, Kalax.0601s0014, Kalax.0602s0023, Kalax.0603s0015, Kalax.0603s0028, Kalax.0605s0004, Kalax.0605s0009, Kalax.0605s0012, Kalax.0606s0007, Kalax.0606s0009, Kalax.0606s0013, Kalax.0606s0027, Kalax.0607s0005, Kalax.0607s0015, Kalax.0608s0026, Kalax.0608s0029, Kalax.0608s0032, Kalax.0609s0012, Kalax.0610s0008, Kalax.0611s0002,
Kalax.0614s0002, Kalax.0614s0009, Kalax.0614s0010, Kalax.0614s0013, Kalax.0614s0024, Kalax.0615s0002, Kalax.0616s0006, Kalax.0617s0007, Kalax.0618s0002, Kalax.0618s0009, Kalax.0618s0010, Kalax.0618s0018, Kalax.0618s0019, Kalax.0620s0008, Kalax.0621s0002, Kalax.0621s0009, Kalax.0621s0010, Kalax.0621s0026, Kalax.0622s0028, Kalax.0622s0032, Kalax.0623s0008, Kalax.0623s0010, Kalax.0623s0011, Kalax.0623s0014, Kalax.0624s0012,
Kalax.0625s0013, Kalax.0625s0019, Kalax.0625s0020, Kalax.0626s0010, Kalax.0630s0006, Kalax.0632s0005, Kalax.0632s0007, Kalax.0634s0007, Kalax.0634s0009, Kalax.0634s0010, Kalax.0636s0011, Kalax.0636s0012, Kalax.0636s0014, Kalax.0636s0020, Kalax.0637s0018, Kalax.0638s0020, Kalax.0638s0021, Kalax.0640s0020, Kalax.0641s0004, Kalax.0641s0013, Kalax.0642s0010, Kalax.0644s0017, Kalax.0645s0012, Kalax.0646s0002, Kalax.0646s0016,
Kalax.0646s0029, Kalax.0647s0006, Kalax.0647s0008, Kalax.0650s0005, Kalax.0651s0009, Kalax.0652s0003, Kalax.0653s0008, Kalax.0653s0020, Kalax.0653s0021, Kalax.0653s0022, Kalax.0654s0006, Kalax.0654s0009, Kalax.0655s0018, Kalax.0657s0001, Kalax.0657s0005, Kalax.0657s0007, Kalax.0658s0019, Kalax.0658s0020, Kalax.0658s0024, Kalax.0659s0003, Kalax.0660s0003, Kalax.0660s0006, Kalax.0660s0015, Kalax.0660s0016, Kalax.0660s0020,
Kalax.0660s0022, Kalax.0660s0028, Kalax.0660s0031, Kalax.0661s0013, Kalax.0661s0015, Kalax.0661s0018, Kalax.0661s0032, Kalax.0662s0007, Kalax.0664s0008, Kalax.0667s0001, Kalax.0667s0023, Kalax.0667s0024, Kalax.0668s0007, Kalax.0668s0008, Kalax.0669s0013, Kalax.0669s0026, Kalax.0670s0006, Kalax.0670s0019, Kalax.0670s0020, Kalax.0670s0028, Kalax.0670s0034, Kalax.0672s0017, Kalax.0674s0024, Kalax.0674s0025, Kalax.0674s0027,
Kalax.0676s0009, Kalax.0677s0020, Kalax.0677s0021, Kalax.0678s0005, Kalax.0678s0008, Kalax.0678s0009, Kalax.0678s0010, Kalax.0679s0009, Kalax.0680s0015, Kalax.0680s0016, Kalax.0682s0002, Kalax.0682s0003, Kalax.0682s0011, Kalax.0682s0016, Kalax.0682s0017, Kalax.0682s0018, Kalax.0683s0006, Kalax.0685s0023, Kalax.0685s0024, Kalax.0687s0013, Kalax.0688s0016, Kalax.0689s0008, Kalax.0691s0003, Kalax.0691s0008, Kalax.0691s0009,
Kalax.0693s0002, Kalax.0693s0004, Kalax.0693s0005, Kalax.0693s0016, Kalax.0693s0020, Kalax.0695s0001, Kalax.0695s0002, Kalax.0696s0013, Kalax.0697s0007, Kalax.0698s0010, Kalax.0698s0017, Kalax.0700s0005, Kalax.0701s0001, Kalax.0702s0009, Kalax.0703s0008, Kalax.0703s0009, Kalax.0703s0010, Kalax.0703s0014, Kalax.0703s0016, Kalax.0703s0017, Kalax.0704s0011, Kalax.0704s0019, Kalax.0706s0007, Kalax.0706s0011, Kalax.0707s0009,
Kalax.0707s0016, Kalax.0708s0011, Kalax.0708s0014, Kalax.0708s0018, Kalax.0708s0019, Kalax.0709s0002, Kalax.0709s0007, Kalax.0709s0011, Kalax.0710s0001, Kalax.0710s0002, Kalax.0710s0003, Kalax.0710s0006, Kalax.0710s0008, Kalax.0710s0017, Kalax.0710s0018, Kalax.0710s0024, Kalax.0711s0013, Kalax.0711s0022, Kalax.0712s0004, Kalax.0712s0012, Kalax.0712s0014, Kalax.0714s0004, Kalax.0714s0006, Kalax.0718s0010, Kalax.0720s0002,
Kalax.0720s0007, Kalax.0721s0012, Kalax.0722s0001, Kalax.0722s0004, Kalax.0723s0008, Kalax.0723s0013, Kalax.0724s0004, Kalax.0725s0006, Kalax.0725s0008, Kalax.0725s0009, Kalax.0726s0025, Kalax.0727s0002, Kalax.0729s0008, Kalax.0729s0016, Kalax.0730s0011, Kalax.0731s0006, Kalax.0731s0018, Kalax.0731s0019, Kalax.0731s0024, Kalax.0733s0011, Kalax.0733s0019, Kalax.0733s0020, Kalax.0735s0002, Kalax.0735s0007, Kalax.0735s0018,
Kalax.0735s0020, Kalax.0736s0002, Kalax.0736s0006, Kalax.0736s0007, Kalax.0737s0008, Kalax.0739s0013, Kalax.0739s0014, Kalax.0739s0016, Kalax.0739s0020, Kalax.0740s0008, Kalax.0740s0010, Kalax.0740s0014, Kalax.0741s0004, Kalax.0741s0021, Kalax.0742s0004, Kalax.0742s0010, Kalax.0745s0005, Kalax.0745s0006, Kalax.0745s0012, Kalax.0745s0017, Kalax.0745s0021, Kalax.0746s0017, Kalax.0747s0003, Kalax.0748s0014, Kalax.0748s0015,
Kalax.0750s0006, Kalax.0750s0007, Kalax.0751s0002, Kalax.0751s0016, Kalax.0752s0002, Kalax.0752s0004, Kalax.0752s0005, Kalax.0752s0007, Kalax.0752s0008, Kalax.0752s0021, Kalax.0753s0014, Kalax.0754s0004, Kalax.0754s0017, Kalax.0755s0010, Kalax.0755s0014, Kalax.0756s0004, Kalax.0756s0006, Kalax.0756s0008, Kalax.0756s0012, Kalax.0757s0008, Kalax.0757s0012, Kalax.0757s0013, Kalax.0757s0015, Kalax.0758s0002, Kalax.0758s0003,
Kalax.0758s0014, Kalax.0758s0018, Kalax.0760s0013, Kalax.0760s0014, Kalax.0760s0017, Kalax.0761s0005, Kalax.0763s0002, Kalax.0764s0002, Kalax.0765s0001, Kalax.0765s0014, Kalax.0767s0009, Kalax.0767s0017, Kalax.0768s0004, Kalax.0770s0003, Kalax.0770s0004, Kalax.0771s0012, Kalax.0773s0014, Kalax.0773s0022, Kalax.0773s0024, Kalax.0773s0032, Kalax.0775s0015, Kalax.0776s0009, Kalax.0776s0013, Kalax.0776s0015, Kalax.0776s0024,
Kalax.0777s0006, Kalax.0778s0006, Kalax.0778s0010, Kalax.0779s0004, Kalax.0779s0010, Kalax.0780s0007, Kalax.0781s0001, Kalax.0781s0006, Kalax.0781s0008, Kalax.0782s0009, Kalax.0782s0015, Kalax.0782s0016, Kalax.0785s0001, Kalax.0785s0007, Kalax.0785s0011, Kalax.0785s0021, Kalax.0785s0023, Kalax.0785s0025, Kalax.0785s0026, Kalax.0786s0011, Kalax.0787s0009, Kalax.0787s0010, Kalax.0787s0011, Kalax.0788s0002, Kalax.0790s0003,
Kalax.0790s0014, Kalax.0791s0010, Kalax.0791s0017, Kalax.0792s0009, Kalax.0793s0012, Kalax.0793s0013, Kalax.0796s0006, Kalax.0797s0008, Kalax.0799s0005, Kalax.0801s0008, Kalax.0802s0004, Kalax.0803s0026, Kalax.0805s0011, Kalax.0805s0014, Kalax.0807s0006, Kalax.0807s0008, Kalax.0808s0004, Kalax.0808s0005, Kalax.0810s0008, Kalax.0812s0005, Kalax.0812s0006, Kalax.0812s0007, Kalax.0812s0010, Kalax.0813s0006, Kalax.0818s0012,
Kalax.0820s0009, Kalax.0820s0010, Kalax.0821s0002, Kalax.0821s0021, Kalax.0822s0003, Kalax.0822s0007, Kalax.0822s0009, Kalax.0822s0010, Kalax.0822s0012, Kalax.0822s0015, Kalax.0824s0002, Kalax.0824s0003, Kalax.0825s0007, Kalax.0826s0003, Kalax.0826s0009, Kalax.0826s0010, Kalax.0827s0002, Kalax.0827s0010, Kalax.0827s0011, Kalax.0828s0004, Kalax.0829s0005, Kalax.0831s0009, Kalax.0831s0017, Kalax.0832s0007, Kalax.0833s0006,
Kalax.0833s0007, Kalax.0833s0020, Kalax.0835s0004, Kalax.0835s0005, Kalax.0835s0009, Kalax.0836s0002, Kalax.0836s0017, Kalax.0836s0018, Kalax.0842s0001, Kalax.0843s0001, Kalax.0846s0008, Kalax.0847s0002, Kalax.0847s0005, Kalax.0847s0015, Kalax.0847s0016, Kalax.0849s0009, Kalax.0850s0003, Kalax.0854s0013, Kalax.0854s0015, Kalax.0854s0021, Kalax.0855s0002, Kalax.0855s0007, Kalax.0855s0008, Kalax.0855s0013, Kalax.0856s0006,
Kalax.0856s0016, Kalax.0857s0002, Kalax.0857s0004, Kalax.0858s0001, Kalax.0858s0007, Kalax.0858s0012, Kalax.0858s0013, Kalax.0858s0016, Kalax.0859s0012, Kalax.0860s0004, Kalax.0860s0014, Kalax.0862s0015, Kalax.0862s0018, Kalax.0862s0019, Kalax.0863s0002, Kalax.0863s0010, Kalax.0864s0007, Kalax.0865s0002, Kalax.0866s0002, Kalax.0866s0008, Kalax.0867s0005, Kalax.0868s0002, Kalax.0868s0021, Kalax.0868s0022, Kalax.0869s0001,
Kalax.0870s0011, Kalax.0871s0004, Kalax.0872s0001, Kalax.0873s0003, Kalax.0873s0023, Kalax.0873s0024, Kalax.0874s0009, Kalax.0874s0010, Kalax.0874s0012, Kalax.0875s0010, Kalax.0875s0012, Kalax.0877s0008, Kalax.0880s0009, Kalax.0886s0008, Kalax.0887s0003, Kalax.0887s0006, Kalax.0887s0012, Kalax.0889s0001, Kalax.0889s0015, Kalax.0890s0006, Kalax.0891s0009, Kalax.0892s0015, Kalax.0893s0004, Kalax.0893s0005, Kalax.0895s0006,
Kalax.0896s0006, Kalax.0896s0012, Kalax.0896s0013, Kalax.0898s0013, Kalax.0900s0008, Kalax.0901s0001, Kalax.0901s0002, Kalax.0901s0008, Kalax.0902s0008, Kalax.0902s0010, Kalax.0903s0004, Kalax.0903s0012, Kalax.0905s0002, Kalax.0905s0003, Kalax.0905s0007, Kalax.0905s0010, Kalax.0905s0013, Kalax.0905s0014, Kalax.0905s0017, Kalax.0905s0018, Kalax.0905s0023, Kalax.0907s0002, Kalax.0907s0017, Kalax.0908s0010, Kalax.0910s0013,
Kalax.0911s0001, Kalax.0911s0003, Kalax.0911s0018, Kalax.0917s0011, Kalax.0917s0012, Kalax.0918s0001, Kalax.0919s0009, Kalax.0920s0004, Kalax.0922s0003, Kalax.0925s0005, Kalax.0925s0010, Kalax.0925s0012, Kalax.0926s0002, Kalax.0926s0007, Kalax.0930s0007, Kalax.0930s0010, Kalax.0930s0011, Kalax.0931s0002, Kalax.0931s0005, Kalax.0934s0008, Kalax.0935s0002, Kalax.0935s0011, Kalax.0937s0006, Kalax.0938s0012, Kalax.0939s0011,
Kalax.0943s0008, Kalax.0943s0010, Kalax.0943s0012, Kalax.0945s0004, Kalax.0947s0005, Kalax.0948s0005, Kalax.0948s0007, Kalax.0950s0008, Kalax.0951s0001, Kalax.0951s0002, Kalax.0951s0006, Kalax.0952s0001, Kalax.0952s0004, Kalax.0953s0001, Kalax.0954s0004, Kalax.0958s0008, Kalax.0958s0009, Kalax.0959s0012, Kalax.0960s0007, Kalax.0961s0002, Kalax.0962s0006, Kalax.0964s0007, Kalax.0968s0007, Kalax.0968s0008, Kalax.0973s0005,
Kalax.0973s0010, Kalax.0973s0011, Kalax.0977s0011, Kalax.0979s0001, Kalax.0981s0001, Kalax.0983s0002, Kalax.0983s0004, Kalax.0983s0005, Kalax.0984s0002, Kalax.0984s0006, Kalax.0984s0008, Kalax.0986s0004, Kalax.0987s0012, Kalax.0989s0011, Kalax.0990s0001, Kalax.0994s0012, Kalax.0995s0010, Kalax.0996s0007, Kalax.0997s0009, Kalax.0998s0010, Kalax.0999s0006, Kalax.1001s0008, Kalax.1001s0011, Kalax.1001s0015, Kalax.1002s0007,
Kalax.1002s0008, Kalax.1004s0010, Kalax.1005s0003, Kalax.1005s0009, Kalax.1005s0011, Kalax.1006s0006, Kalax.1006s0010, Kalax.1006s0012, Kalax.1007s0001, Kalax.1007s0014, Kalax.1011s0009, Kalax.1015s0002, Kalax.1015s0003, Kalax.1015s0004, Kalax.1016s0002, Kalax.1017s0001, Kalax.1017s0013, Kalax.1019s0005, Kalax.1019s0010, Kalax.1021s0002, Kalax.1021s0010, Kalax.1024s0001, Kalax.1024s0002, Kalax.1024s0005, Kalax.1026s0002,
Kalax.1029s0003, Kalax.1029s0004, Kalax.1030s0007, Kalax.1031s0001, Kalax.1031s0007, Kalax.1031s0018, Kalax.1032s0004, Kalax.1034s0008, Kalax.1037s0002, Kalax.1038s0005, Kalax.1038s0009, Kalax.1041s0014, Kalax.1041s0015, Kalax.1042s0002, Kalax.1043s0007, Kalax.1043s0011, Kalax.1043s0012, Kalax.1043s0014, Kalax.1044s0004, Kalax.1046s0002, Kalax.1046s0014, Kalax.1052s0010, Kalax.1055s0008, Kalax.1064s0005, Kalax.1066s0001,
Kalax.1068s0008, Kalax.1071s0001, Kalax.1074s0003, Kalax.1074s0006, Kalax.1074s0010, Kalax.1074s0013, Kalax.1075s0007, Kalax.1076s0001, Kalax.1081s0005, Kalax.1081s0006, Kalax.1081s0021, Kalax.1083s0001, Kalax.1083s0003, Kalax.1083s0004, Kalax.1083s0010, Kalax.1084s0003, Kalax.1086s0002, Kalax.1087s0007, Kalax.1088s0002, Kalax.1088s0003, Kalax.1089s0005, Kalax.1090s0002, Kalax.1091s0010, Kalax.1092s0002, Kalax.1092s0005,
Kalax.1092s0006, Kalax.1093s0003, Kalax.1093s0007, Kalax.1095s0010, Kalax.1096s0006, Kalax.1096s0007, Kalax.1098s0001, Kalax.1103s0009, Kalax.1110s0002, Kalax.1110s0003, Kalax.1110s0005, Kalax.1111s0001, Kalax.1115s0005, Kalax.1115s0006, Kalax.1118s0006, Kalax.1118s0015, Kalax.1120s0004, Kalax.1123s0005, Kalax.1124s0008, Kalax.1125s0008, Kalax.1126s0002, Kalax.1127s0003, Kalax.1127s0005, Kalax.1128s0002, Kalax.1134s0001,
Kalax.1134s0007, Kalax.1137s0001, Kalax.1138s0005, Kalax.1139s0006, Kalax.1141s0003, Kalax.1142s0008, Kalax.1143s0007, Kalax.1145s0004, Kalax.1147s0002, Kalax.1147s0003, Kalax.1147s0006, Kalax.1147s0012, Kalax.1147s0013, Kalax.1149s0003, Kalax.1150s0007, Kalax.1151s0001, Kalax.1155s0001, Kalax.1156s0007, Kalax.1156s0010, Kalax.1159s0003, Kalax.1162s0001, Kalax.1163s0002, Kalax.1166s0004, Kalax.1166s0005, Kalax.1168s0007,
Kalax.1170s0003, Kalax.1173s0001, Kalax.1175s0001, Kalax.1175s0003, Kalax.1176s0003, Kalax.1176s0008, Kalax.1176s0013, Kalax.1176s0014, Kalax.1177s0004, Kalax.1179s0008, Kalax.1180s0004, Kalax.1180s0007, Kalax.1180s0008, Kalax.1183s0008, Kalax.1184s0002, Kalax.1186s0009, Kalax.1188s0004, Kalax.1189s0004, Kalax.1191s0004, Kalax.1191s0005, Kalax.1193s0006, Kalax.1193s0007, Kalax.1196s0003, Kalax.1197s0005, Kalax.1198s0001,
Kalax.1201s0001, Kalax.1201s0004, Kalax.1202s0006, Kalax.1203s0003, Kalax.1203s0007, Kalax.1204s0005, Kalax.1207s0001, Kalax.1207s0007, Kalax.1208s0002, Kalax.1209s0009, Kalax.1211s0004, Kalax.1211s0007, Kalax.1211s0008, Kalax.1211s0012, Kalax.1217s0001, Kalax.1218s0005, Kalax.1219s0011, Kalax.1221s0002, Kalax.1222s0005, Kalax.1222s0006, Kalax.1222s0008, Kalax.1224s0003, Kalax.1234s0004, Kalax.1235s0004, Kalax.1239s0006,
Kalax.1243s0006, Kalax.1244s0002, Kalax.1245s0006, Kalax.1250s0002, Kalax.1254s0011, Kalax.1258s0008, Kalax.1261s0003, Kalax.1261s0010, Kalax.1262s0004, Kalax.1267s0003, Kalax.1268s0001, Kalax.1270s0009, Kalax.1271s0003, Kalax.1272s0005, Kalax.1273s0002, Kalax.1275s0007, Kalax.1276s0008, Kalax.1283s0002, Kalax.1284s0003, Kalax.1284s0004, Kalax.1285s0001, Kalax.1288s0007, Kalax.1289s0005, Kalax.1290s0007, Kalax.1294s0004,
Kalax.1296s0001, Kalax.1296s0002, Kalax.1296s0003, Kalax.1298s0005, Kalax.1301s0001, Kalax.1301s0002, Kalax.1302s0001, Kalax.1302s0009, Kalax.1303s0004, Kalax.1306s0004, Kalax.1307s0001, Kalax.1308s0004, Kalax.1309s0003, Kalax.1309s0004, Kalax.1313s0004, Kalax.1314s0003, Kalax.1314s0004, Kalax.1319s0002, Kalax.1319s0003, Kalax.1319s0008, Kalax.1322s0007, Kalax.1325s0011, Kalax.1326s0006, Kalax.1328s0004, Kalax.1329s0003,
Kalax.1334s0001, Kalax.1337s0003, Kalax.1339s0003, Kalax.1343s0001, Kalax.1343s0005, Kalax.1343s0006, Kalax.1347s0001, Kalax.1353s0001, Kalax.1356s0002, Kalax.1358s0001, Kalax.1363s0002, Kalax.1363s0003, Kalax.1368s0003, Kalax.1369s0003, Kalax.1375s0001, Kalax.1375s0002, Kalax.1375s0003, Kalax.1375s0006, Kalax.1375s0007, Kalax.1376s0001, Kalax.1382s0002, Kalax.1382s0003, Kalax.1383s0005, Kalax.1385s0003, Kalax.1385s0004,
Kalax.1391s0002, Kalax.1391s0003, Kalax.1393s0001, Kalax.1394s0006, Kalax.1395s0002, Kalax.1396s0008, Kalax.1399s0002, Kalax.1399s0007, Kalax.1403s0003, Kalax.1403s0004, Kalax.1404s0007, Kalax.1412s0004, Kalax.1413s0005, Kalax.1414s0003, Kalax.1417s0003, Kalax.1424s0005, Kalax.1425s0002, Kalax.1425s0006, Kalax.1428s0003, Kalax.1433s0007, Kalax.1434s0003, Kalax.1434s0010, Kalax.1437s0001, Kalax.1438s0003, Kalax.1449s0003,
Kalax.1458s0001, Kalax.1459s0004, Kalax.1461s0005, Kalax.1464s0002, Kalax.1472s0007, Kalax.1472s0008, Kalax.1474s0001, Kalax.1476s0006, Kalax.1491s0004, Kalax.1493s0009, Kalax.1495s0004, Kalax.1496s0003, Kalax.1498s0002, Kalax.1499s0001, Kalax.1506s0001, Kalax.1512s0004, Kalax.1515s0004, Kalax.1519s0002, Kalax.1524s0001, Kalax.1526s0003, Kalax.1528s0005, Kalax.1529s0003, Kalax.1531s0001, Kalax.1536s0005, Kalax.1543s0001,
Kalax.1547s0001, Kalax.1549s0001, Kalax.1553s0002, Kalax.1558s0001, Kalax.1558s0004, Kalax.1559s0004, Kalax.1560s0004, Kalax.1563s0001, Kalax.1566s0002, Kalax.1574s0002, Kalax.1584s0001, Kalax.1587s0002, Kalax.1591s0004, Kalax.1594s0003, Kalax.1605s0002, Kalax.1607s0005, Kalax.1612s0003, Kalax.1625s0001, Kalax.1632s0002, Kalax.1639s0002, Kalax.1640s0002, Kalax.1652s0004, Kalax.1656s0003, Kalax.1670s0002, Kalax.1670s0003,
Kalax.1675s0003, Kalax.1685s0001, Kalax.1686s0003, Kalax.1688s0002, Kalax.1712s0002, Kalax.1715s0003, Kalax.1715s0004, Kalax.1717s0003, Kalax.1724s0001, Kalax.1729s0002, Kalax.1742s0002, Kalax.1764s0001, Kalax.1772s0001, Kalax.1772s0002, Kalax.1787s0002, Kalax.1821s0001, Kalax.1831s0002, Kalax.1832s0002, Kalax.1832s0003, Kalax.1863s0001, Kalax.1864s0001, Kalax.1868s0002, Kalax.1920s0001, Kalax.1921s0002, Kalax.1968s0001,
Kalax.2010s0001, Kalax.2070s0001, Kalax.2128s0001, Kalax.2221s0001, Kalax.2229s0001, Kalax.2342s0001, Kalax.2359s0001, Kalax.2529s0001, Kalax.2672s0001, Kalax.2746s0001, Kalax.2779s0001, Kalax.2853s0001
